Nicotinate and nicotinamide metabolism in Candida orthopsilosis (strain 90-125)
Subsystem of Path2Models BMID000000142508, a genome-scale metabolic model of Candida orthopsilosis (strain 90-125). It holds 14 reactions and 8 genes.
The model assigns no subsystems; reactions are grouped by the KEGG pathway of their KEGG reaction, so a group may be only a fragment of its pathway. Arrows are two-way because the pipeline did not curate directions.

1. Nicotinate-nucleotide:pyrophosphate phosphoribosyltransferase (carboxylating) (MNXR55770_i), EC 2.4.2.19
   2 H(+) + 5-phosphoribosyl diphosphate + quinolinate(2-) <=> diphosphate(3-) + CO(2) + nicotinate beta-D-ribonucleotide  (intracellular)
   Genes: CORT_0A07650

2. Nicotinate D-ribonucleotide phosphohydrolase (MNXR3870_i), EC 3.1.3.5
   nicotinate beta-D-ribonucleotide + H2O <=> beta-D-ribosylnicotinate + phosphate  (intracellular)
   Genes: PHO100

3. ATP:beta-D-ribosylnicotinate 5-phosphotransferase (MNXR3821_i), EC 2.7.1.173
   H(+) + nicotinate beta-D-ribonucleotide + ADP <=> beta-D-ribosylnicotinate + ATP  (intracellular)
   Genes: CORT_0D02160

4. Nicotinate D-ribonucleoside:orthophosphate ribosyltransferase (MNXR3856_i), EC 2.4.2.1
   H(+) + nicotinate + alpha-D-ribose 1-phosphate(2-) <=> beta-D-ribosylnicotinate + phosphate  (intracellular)
   Genes: PNP1

5. nicotinate D-ribonucleoside ribohydrolase (MNXR61326_i), EC 3.2.2.3
   H(+) + nicotinate + beta-D-ribose <=> beta-D-ribosylnicotinate + H2O  (intracellular)
   Genes: CORT_0B06190

6. ATP:nicotinamide-nucleotide adenylyltransferase (MNXR3836_i), EC 2.7.7.1, 2.7.7.18
   H(+) + nicotinate beta-D-ribonucleotide + ATP <=> diphosphate(3-) + deamido-NAD(2-)  (intracellular)
   Genes: CORT_0A00450

7. Deamido-NAD+:L-glutamine amido-ligase (AMP-forming) (MNXR33034_i), EC 6.3.1.5, 6.3.5.1
   H2O + ATP + deamido-NAD(2-) + L-glutamine zwitterion <=> H(+) + diphosphate(3-) + AMP + NAD(+) + L-glutamate  (intracellular)
   Genes: CORT_0A13460

8. ATP:nicotinamide-nucleotide adenylyltransferase (MNXR3827_i), EC 2.7.7.1, 2.7.7.18
   H(+) + ATP + beta-nicotinamide D-ribonucleotide <=> diphosphate(3-) + NAD(+)  (intracellular)
   Genes: CORT_0A00450

9. deamido-NAD+:ammonia ligase (AMP-forming) (MNXR3769_i), EC 6.3.1.5, 6.3.5.1
   H(+) + diphosphate(3-) + AMP + NAD(+) <=> NH4(+) + ATP + deamido-NAD(2-)  (intracellular)
   Genes: CORT_0A13460

10. Nicotinate D-ribonucleotide:diphosphate phosphoribosyltransferase (MNXR55749_i), EC 2.4.2.11
   H(+) + nicotinate + 5-phosphoribosyl diphosphate <=> diphosphate(3-) + nicotinate beta-D-ribonucleotide  (intracellular)
   Genes: NPT1

11. Nicotinamide ribonucleotide phosphohydrolase (MNXR15016_i), EC 3.1.3.5
   H2O + beta-nicotinamide D-ribonucleotide <=> beta-nicotinamide D-riboside + phosphate  (intracellular)
   Genes: PHO100

12. ATP:N-ribosylnicotinamide 5'-phosphotransferase (MNXR4644_i), EC 2.7.1.22
   H(+) + beta-nicotinamide D-ribonucleotide + ADP <=> beta-nicotinamide D-riboside + ATP  (intracellular)
   Genes: CORT_0D02160

13. N-Ribosylnicotinamide:orthophosphate ribosyltransferase (MNXR4360_i), EC 2.4.2.1
   H(+) + nicotinamide + alpha-D-ribose 1-phosphate(2-) <=> beta-nicotinamide D-riboside + phosphate  (intracellular)
   Genes: PNP1

14. N-ribosylnicotinamide ribohydrolase (MNXR56074_i), EC 3.2.2.1, 3.2.2.3
   H(+) + nicotinamide + beta-D-ribose <=> beta-nicotinamide D-riboside + H2O  (intracellular)
   Genes: CORT_0B06190

Genes: CORT_0A07650, PHO100, CORT_0D02160, PNP1, CORT_0A00450, CORT_0A13460, NPT1, CORT_0B06190